Complex: Predicted complex GSTCD-OC90
Organism: Homo sapiens
Complex Portal accession: CPX-16556

Components:
1. OC90 (Otoconin-90, UniProt Q02509)
2. GSTCD (Glutathione S-transferase C-terminal domain-containing protein, UniProt Q8NEC7)

hu.MAP: huMAP3_00905.1
Evidence: machine learning method evidence used in automatic assertion (ECO:0008004)